Pyridoxine 5'-phosphate biosynthesis in Algicella marina

Class: Cofactor biosynthesis. Proteins placed by automatic annotation (unreviewed entries).

Sub-pathway: pyridoxine 5'-phosphate from D-erythrose 4-phosphate
Step 4 of 5: 4-hydroxythreonine-4-phosphate dehydrogenase (EC 1.1.1.262). Genes: pdxA (GO499_06750, A0A6P1SZP0)
  4-(phosphooxy)-L-threonine + NAD(+) = 3-amino-2-oxopropyl phosphate + CO2 + NADH [RHEA:32275]
Step 5 of 5: pyridoxine 5'-phosphate synthase (EC 2.6.99.2). Genes: pdxJ (GO499_18770, A0A6P1T6G5)
  3-amino-2-oxopropyl phosphate + 1-deoxy-D-xylulose 5-phosphate = pyridoxine 5'-phosphate + phosphate + 2 H2O + H(+) [RHEA:15265]
